DTTP biosynthesis in Candidozyma haemuli

Class: Pyrimidine metabolism. Proteins placed by automatic annotation (unreviewed entries).

Member: thymidylate synthase (EC 2.1.1.45). Genes: CXQ85_001522 (A0A2V1AQH9)
  dUMP + (6R)-5,10-methylene-5,6,7,8-tetrahydrofolate = 7,8-dihydrofolate + dTMP [RHEA:12104]
